# Amino sugar and nucleotide sugar metabolism - Prochlorococcus sp. MIT 0604
KEGG pathway prc00520
Organism: Prochlorococcus sp. MIT 0604 (Prokaryotes > Bacteria > Cyanobacteriota > Prochlorococcus)
Genes are placed on KEGG's reference pathway by orthology. The organism may not use every step.
Class: Metabolism > Glycan biosynthesis and metabolism

UDP-MurNAc biosynthesis, Fru-6P => UDP-MurNAc (module M00995, complete in this genome):
Step 1: D-Fructose 6-phosphate => D-Glucosamine 6-phosphate. L-Glutamine + D-Fructose 6-phosphate <=> L-Glutamate + D-Glucosamine 6-phosphate (R00768, EC 2.6.1.16). Catalysed by glutamine---fructose-6-phosphate transaminase (isomerizing): EW14_1964.
Step 2: D-Glucosamine 6-phosphate <=> alpha-D-Glucosamine 1-phosphate. alpha-D-Glucosamine 1-phosphate <=> D-Glucosamine 6-phosphate (R02060, EC 5.4.2.10). Catalysed by phosphoglucosamine mutase: EW14_0286.
Step 3: alpha-D-Glucosamine 1-phosphate => N-Acetyl-alpha-D-glucosamine 1-phosphate. Acetyl-CoA + alpha-D-Glucosamine 1-phosphate <=> CoA + N-Acetyl-alpha-D-glucosamine 1-phosphate (R05332, EC 2.3.1.157). Catalysed by bifunctional UDP-N-acetylglucosamine pyrophosphorylase / glucosamine-1-phosphate N-acetyltransferase: EW14_0656.
Step 4: N-Acetyl-alpha-D-glucosamine 1-phosphate => UDP-N-acetyl-alpha-D-glucosamine. UTP + N-Acetyl-alpha-D-glucosamine 1-phosphate <=> Diphosphate + UDP-N-acetyl-alpha-D-glucosamine (R00416, EC 2.7.7.23). Catalysed by bifunctional UDP-N-acetylglucosamine pyrophosphorylase / glucosamine-1-phosphate N-acetyltransferase: EW14_0656.
Step 5: UDP-N-acetyl-alpha-D-glucosamine => UDP-N-acetyl-3-(1-carboxyvinyl)-D-glucosamine. Phosphoenolpyruvate + UDP-N-acetyl-alpha-D-glucosamine <=> UDP-N-acetyl-3-(1-carboxyvinyl)-D-glucosamine + Orthophosphate (R00660, EC 2.5.1.7). Catalysed by UDP-N-acetylglucosamine 1-carboxyvinyltransferase: EW14_1602.
Step 6: UDP-N-acetyl-3-(1-carboxyvinyl)-D-glucosamine => UDP-N-acetylmuramate. UDP-N-acetylmuramate + NAD+ <=> UDP-N-acetyl-3-(1-carboxyvinyl)-D-glucosamine + NADH + H+ (R03191, EC 1.3.1.98). Catalysed by UDP-N-acetylmuramate dehydrogenase: EW14_0021. Alternatively: UDP-N-acetylmuramate + NADP+ <=> UDP-N-acetyl-3-(1-carboxyvinyl)-D-glucosamine + NADPH + H+ (R03192, EC 1.3.1.98). Catalysed by UDP-N-acetylmuramate dehydrogenase: EW14_0021.

UDP-Glc biosynthesis, Glc => UDP-Glc (module M00549, complete in this genome):
Step 1: alpha-D-Glucose => alpha-D-Glucose 6-phosphate. ATP + alpha-D-Glucose <=> ADP + alpha-D-Glucose 6-phosphate (R01786, EC 2.7.1.2). Catalysed by glucokinase: EW14_0642.
Step 2: alpha-D-Glucose 6-phosphate <=> D-Glucose 1-phosphate. D-Glucose 1-phosphate <=> alpha-D-Glucose 6-phosphate (R00959, EC 5.4.2.2). Catalysed by phosphoglucomutase: EW14_0096.
Step 3: D-Glucose 1-phosphate <=> UDP-glucose. UTP + D-Glucose 1-phosphate <=> Diphosphate + UDP-glucose (R00289, EC 2.7.7.9). Catalysed by UTP---glucose-1-phosphate uridylyltransferase: EW14_0194.

UDP-GlcA/GalA biosynthesis, UDP-Glc => UDP-GlcA => UDP-GalA (module M00999, complete in this genome):
Step 1: UDP-glucose => UDP-glucuronate. UDP-glucose + H2O + 2 NAD+ <=> UDP-glucuronate + 2 NADH + 2 H+ (R00286, EC 1.1.1.22). Catalysed by UDPglucose 6-dehydrogenase: EW14_1446.
Step 2: UDP-glucuronate <=> UDP-D-galacturonate (R01385, EC 5.1.3.6). Catalysed by UDP-glucuronate 4-epimerase: EW14_1448.

Further reactions:
D-Mannose 1-phosphate <=> GDP-mannose. GTP + D-Mannose 1-phosphate <=> Diphosphate + GDP-mannose (R00885, EC 2.7.7.13). Catalysed by mannose-1-phosphate guanylyltransferase: EW14_1476.
UDP-glucose <=> UDP-alpha-D-galactose (R00291, EC 5.1.3.2). Catalysed by UDP-glucose 4-epimerase: EW14_1453.
alpha-D-Glucose 6-phosphate <=> beta-D-Fructose 6-phosphate (R02740, EC 5.3.1.9). Catalysed by glucose-6-phosphate isomerase: EW14_1002.
alpha-D-Glucose 6-phosphate <=> D-Fructose 6-phosphate (R13199, EC 5.3.1.9). Catalysed by glucose-6-phosphate isomerase: EW14_1002.
D-Glucose 1-phosphate <=> ADP-glucose. ATP + D-Glucose 1-phosphate <=> Diphosphate + ADP-glucose (R00948, EC 2.7.7.27). Catalysed by glucose-1-phosphate adenylyltransferase: EW14_0859.
D-Glucose 1-phosphate => dTDP-glucose. dTTP + D-Glucose 1-phosphate <=> Diphosphate + dTDP-glucose (R02328, EC 2.7.7.24). Catalysed by glucose-1-phosphate thymidylyltransferase: EW14_1459.
UDP-glucose => UDP-6-sulfoquinovose. UDP-glucose + Sulfite <=> UDP-6-sulfoquinovose + H2O (R05775, EC 3.13.1.1). Catalysed by UDP-sulfoquinovose synthase: EW14_2033.
D-Fructose => D-Fructose 6-phosphate. ATP + D-Fructose <=> ADP + D-Fructose 6-phosphate (R00760, EC 2.7.1.4). Catalysed by fructokinase: EW14_1985.

Modules complete in this genome:
UDP-Glc biosynthesis, Glc => UDP-Glc (M00549)
UDP-GlcNAc biosynthesis, prokaryotes, Fru-6P => UDP-GlcNAc (M00909)
UDP-MurNAc biosynthesis, Fru-6P => UDP-MurNAc (M00995)
UDP-GlcA/GalA biosynthesis, UDP-Glc => UDP-GlcA => UDP-GalA (M00999)
